Organism: Gilliamella apicola wkB1, genome GCF_000599985.1 (Gammaproteobacteria); 8 of 8 orthologous groups of one pathway present.

- Zwf, Glucose-6-phosphate dehydrogenase (COG0364; EC 1.1.1.49): GAPWK_RS02465 (WP_025314712.1, 486 aa)
  D-glucose 6-phosphate + NADP(+) = 6-phospho-D-glucono-1,5-lactone + NADPH + H(+)
- Pgl, 6-phosphogluconolactonase (COG0363; EC 3.1.1.31): GAPWK_RS02470 (WP_025314713.1, 232 aa), GAPWK_RS13755 (WP_025316793.1, 268 aa)
  6-phospho-D-glucono-1,5-lactone + H2O = 6-phospho-D-gluconate + H(+)
- Gnd, 6-phosphogluconate dehydrogenase (COG0362; EC 1.1.1.44): GAPWK_RS01315 (WP_025314499.1, 471 aa)
  6-phospho-D-gluconate + NADP(+) = D-ribulose 5-phosphate + CO2 + NADPH
- Rpe, Ribulose-5-phosphate 3-epimerase (COG0036; EC 5.1.3.1): GAPWK_RS01475 (WP_025314524.1, 227 aa), GAPWK_RS10605 (WP_025316203.1, 225 aa), GAPWK_RS11180 (WP_025316314.1, 218 aa)
  D-ribulose 5-phosphate = D-xylulose 5-phosphate
- RpiA, Ribose 5-phosphate isomerase A (COG0120; EC 5.3.1.6): GAPWK_RS01605 (WP_025314549.1, 221 aa)
  aldehydo-D-ribose 5-phosphate = D-ribulose 5-phosphate
- RpiB, Ribose 5-phosphate isomerase B (COG0698; EC 5.3.1.6): GAPWK_RS00040 (WP_025314265.1, 211 aa), GAPWK_RS11150 (WP_025316308.1, 173 aa)
  aldehydo-D-ribose 5-phosphate = D-ribulose 5-phosphate
- TktA, Transketolase (COG0021; EC 2.2.1.1): GAPWK_RS08365 (WP_025315785.1, 668 aa)
  D-sedoheptulose 7-phosphate + D-glyceraldehyde 3-phosphate = aldehydo-D-ribose 5-phosphate + D-xylulose 5-phosphate
- TalB, Transaldolase (COG0176; EC 2.2.1.2): GAPWK_RS04595 (WP_025315098.1, 220 aa), GAPWK_RS08370 (WP_025315786.1, 316 aa)
  D-sedoheptulose 7-phosphate + D-glyceraldehyde 3-phosphate = D-erythrose 4-phosphate + beta-D-fructose 6-phosphate

Pathway or system: Pentose phosphate pathway.
